Organism: Marinicella litoralis. Proteins placed by automatic annotation (unreviewed entries).

Sub-pathway: lipid IV(A) from (3R)-3-hydroxytetradecanoyl-[acyl-carrier-protein] and UDP-N-acetyl-alpha-D-glucosamine
Step 1 of 6: acyl-[acyl-carrier-protein]--UDP-N-acetylglucosamine O-acyltransferase (EC 2.3.1.129). Genes: lpxA (C8D91_2026, A0A4R6XMX6)
  a (3R)-hydroxyacyl-[ACP] + UDP-N-acetyl-alpha-D-glucosamine = a UDP-3-O-[(3R)-3-hydroxyacyl]-N-acetyl-alpha-D-glucosamine + holo-[ACP] [RHEA:67812]
Step 2 of 6: UDP-3-O-acyl-N-acetylglucosamine deacetylase (EC 3.5.1.108). Genes: lpxC (C8D91_1213, A0A4R6XWA7)
  a UDP-3-O-[(3R)-3-hydroxyacyl]-N-acetyl-alpha-D-glucosamine + H2O = a UDP-3-O-[(3R)-3-hydroxyacyl]-alpha-D-glucosamine + acetate [RHEA:67816]
Step 4 of 6: UDP-2,3-diacylglucosamine diphosphatase (EC 3.6.1.54). Genes: lpxH (C8D91_2205, A0A4R6XK10)
  UDP-2-N,3-O-bis[(3R)-3-hydroxytetradecanoyl]-alpha-D-glucosamine + H2O = 2-N,3-O-bis[(3R)-3-hydroxytetradecanoyl]-alpha-D-glucosaminyl 1-phosphate + UMP + 2 H(+) [RHEA:25213]
Step 6 of 6: tetraacyldisaccharide 4'-kinase (EC 2.7.1.130). Genes: lpxK (C8D91_0816, A0A4R6Y0A7)
  a lipid A disaccharide + ATP = a lipid IVA + ADP + H(+) [RHEA:67840]

Pathway: lipid IV(A) biosynthesis (glycolipid biosynthesis) in Marinicella litoralis.
